# Atrazine degradation - Mesorhizobium australicum
KEGG pathway mam00791
Organism: Mesorhizobium australicum (Prokaryotes > Bacteria > Alphaproteobacteria > Mesorhizobium)
The steps and any description are KEGG's general ones. This genome's genes are matched to them by orthology.
Only part of this genome's gene assignments is listed here.
Class: Metabolism > Xenobiotics biodegradation and metabolism

## Reactions
Urea => CO2. Urea + H2O <=> CO2 + 2 Ammonia (R00131, EC 3.5.1.5). Catalysed by urease subunit alpha: Mesau_00540; urease subunit beta: Mesau_00543; urease subunit gamma: Mesau_00546.
Urea => HCO3-. Urea + 2 H2O <=> HCO3- + 2 Ammonia (R13420, EC 3.5.1.5). Catalysed by urease subunit alpha: Mesau_00540; urease subunit beta: Mesau_00543; urease subunit gamma: Mesau_00546.
Biuret => Urea-1-carboxylate. Biuret + H2O <=> Urea-1-carboxylate + Ammonia (R05563, EC 3.5.1.84). Catalysed by biuret amidohydrolase: Mesau_01157, Mesau_02622.
